# Drug metabolism - other enzymes - Coregonus clupeaformis (lake whitefish)
KEGG pathway cclu00983
Organism: Coregonus clupeaformis (lake whitefish) (Eukaryotes > Animals > Fishes > other Teleostei)
Genes are placed on KEGG's reference pathway by orthology. The organism may not use every step.
Class: Metabolism > Xenobiotics biodegradation and metabolism

Reactions:
  Fluorouracil (JP19/USP/INN) => 5,6-Dihydro-5-fluorouracil. 5-FU + NADPH + H+ <=> 5,6-Dihydro-5-fluorouracil + NADP+ (R08226, EC 1.3.1.2). Catalysed by dihydropyrimidine dehydrogenase (NADP+): 121535103, 121549908.
  5,6-Dihydro-5-fluorouracil => alpha-Fluoro-beta-ureidopropionic acid. 5,6-Dihydro-5-fluorouracil + H2O <=> alpha-Fluoro-beta-ureidopropionic acid (R08227, EC 3.5.2.2). Catalysed by dihydropyrimidinase: dpys (121559961).
  alpha-Fluoro-beta-ureidopropionic acid => alpha-Fluoro-beta-alanine. alpha-Fluoro-beta-ureidopropionic acid + H2O <=> alpha-Fluoro-beta-alanine + CO2 + Ammonia (R08228, EC 3.5.1.6). Catalysed by beta-ureidopropionase: upb1 (121550189).
  Fluorouracil (JP19/USP/INN) <=> 5-Fluorouridine. 5-FU + alpha-D-Ribose 1-phosphate <=> 5-Fluorouridine + Orthophosphate (R08229, EC 2.4.2.3). Catalysed by uridine phosphorylase: 121542797, 121551912.
  5-Fluorouridine => 5-Fluorouridine monophosphate. 5-Fluorouridine + ATP <=> 5-Fluorouridine monophosphate + ADP (R08232, EC 2.7.1.48). Catalysed by uridine kinase: 121533849, uck2b (121535399), uckl1a (121538078), 121545320, 121548889, 121561777, 121561778, uck1 (121582092).
  5-Fluorouridine diphosphate => 5-Fluorodeoxyuridine diphosphate. 5-Fluorodeoxyuridine diphosphate + Thioredoxin disulfide + H2O <=> 5-Fluorouridine diphosphate + Thioredoxin (R11893, EC 1.17.4.1). Catalysed by ribonucleoside-diphosphate reductase subunit M1: 121573643, 121580012; ribonucleoside-diphosphate reductase subunit M2: 121549072, 121552500, rrm2b (121555487).
  5-Fluorodeoxyuridine diphosphate => 5-Fluorodeoxyuridine triphosphate. ATP + 5-Fluorodeoxyuridine diphosphate <=> ADP + 5-Fluorodeoxyuridine triphosphate (R11895, EC 2.7.4.6). Catalysed by nucleoside-diphosphate kinase: nme2a (121547971), nme6 (121548482), 121550271, 121569480, 121569643, 121575808, nme7 (121576419), 121582722.
  5-Fluorouridine diphosphate => 5-Fluorouridine triphosphate. ATP + 5-Fluorouridine diphosphate <=> ADP + 5-Fluorouridine triphosphate (R11894, EC 2.7.4.6). Catalysed by nucleoside-diphosphate kinase: nme2a, nme6, 121550271, 121569480, 121569643, 121575808, nme7, 121582722.
  Mercaptopurine (INN) => 6-Thiourate. 6-Mercaptopurine + 2 H2O + 2 Oxygen <=> 6-Thiourate + 2 Hydrogen peroxide (R08235, EC 1.17.3.2). Catalysed by xanthine dehydrogenase/oxidase: xdh (121539069).
  6-Methylmercaptopurine => 6-Methylthiopurine 5'-monophosphate ribonucleotide. 6-Methylmercaptopurine + 5-Phospho-alpha-D-ribose 1-diphosphate <=> 6-Methylthiopurine 5'-monophosphate ribonucleotide + Diphosphate (R08238, EC 2.4.2.8). Catalysed by hypoxanthine phosphoribosyltransferase: 121531411, 121576372, hprt1 (121587289).
  Mercaptopurine (INN) => 6-Thioinosine-5'-monophosphate. 6-Mercaptopurine + 5-Phospho-alpha-D-ribose 1-diphosphate <=> 6-Thioinosine-5'-monophosphate + Diphosphate (R08237, EC 2.4.2.8). Catalysed by hypoxanthine phosphoribosyltransferase: 121531411, 121576372, hprt1.
  6-Thioinosine-5'-monophosphate => 6-Thioxanthine 5'-monophosphate. 6-Thioinosine-5'-monophosphate + NAD+ + H2O <=> 6-Thioxanthine 5'-monophosphate + NADH + H+ (R08240, EC 1.1.1.205). Catalysed by IMP dehydrogenase: 121531957, impdh2 (121538158), 121543421, 121549661, 121576574.
  6-Thioxanthine 5'-monophosphate => 6-Thioguanosine monophosphate. 6-Thioxanthine 5'-monophosphate + ATP + L-Glutamine + H2O <=> 6-Thioguanosine monophosphate + AMP + Diphosphate + L-Glutamate (R08244, EC 6.3.5.2). Catalysed by GMP synthase (glutamine-hydrolysing): 121566945, 121567601.
  6-Mercaptopurine ribonucleoside triphosphate => 6-Thioinosine-5'-monophosphate. 6-Mercaptopurine ribonucleoside triphosphate + H2O <=> 6-Thioinosine-5'-monophosphate + Diphosphate (R08243, EC 3.6.1.66). Catalysed by XTP/dITP diphosphohydrolase: itpa (121539879).
  Tioguanine (INN) => 6-Thioguanosine monophosphate. Thioguanine + 5-Phospho-alpha-D-ribose 1-diphosphate <=> 6-Thioguanosine monophosphate + Diphosphate (R08245, EC 2.4.2.8). Catalysed by hypoxanthine phosphoribosyltransferase: 121531411, 121576372, hprt1.
  Hepatotoxins => R-S-Glutathione. Hepatotoxins + Glutathione <=> R-S-Glutathione (R11905, EC 2.5.1.18). Catalysed by glutathione S-transferase: 121535578, gstr (121538523), 121539194, 121541413, mgst2 (121542722), 121544385, 121546146, 121550185, mgst1.1 (121555437), 121570967, 121575172, mgst3a (121581086), 121584515, 121584726, 121585810, 123480948; glutathione S-transferase P: 121535268, 121540478.
  SN-38 => SN38 glucuronide. SN-38 + UDP-glucuronate <=> SN38 glucuronide + UDP (R08259, EC 2.4.1.17). Catalysed by glucuronosyltransferase: 121531573, ugt5e1 (121538405), ugt5g2 (121541198), 121551205, 121552176, ugt5g1 (121554452), 121554501, 121555385, 121561575, 121569865, 121571129, 121573666, 121574286, 121580524, 121582080, 121582081, 121582268, 121582295, 121582296, 121582298, 121584308, 121584684.
  SN38 glucuronide => SN-38. SN38 glucuronide + H2O <=> SN-38 + D-Glucuronate (R08260, EC 3.2.1.31). Catalysed by beta-glucuronidase: 121574100, 121579133.
